Flagellar assembly - Lonsdalea populi
KEGG pathway lpop02040
Organism: Lonsdalea populi (Prokaryotes > Bacteria > Enterobacteria > Lonsdalea)
Projected from a reference pathway through KEGG orthologs, so not all of it need apply to this organism.
Class: Cellular Processes > Cell motility

## Genes
- fliE (I6N93_06415): flagellar hook-basal body complex protein FliE [K02408]
- fliF (I6N93_06420): flagellar M-ring protein FliF [K02409]
- fliG (I6N93_06425): flagellar motor switch protein FliG [K02410]
- fliH (I6N93_06430): flagellar assembly protein FliH [K02411]
- fliI (I6N93_06435): flagellum-specific ATP synthase FliI [K02412; EC 7.4.2.8]
- fliJ (I6N93_06440): flagella biosynthesis chaperone FliJ [K02413]
- I6N93_06445: flagellar hook-length control protein FliK [K02414]
- fliL (I6N93_06450): flagellar basal body-associated protein FliL [K02415]
- fliM (I6N93_06455): flagellar motor switch protein FliM [K02416]
- fliN (I6N93_06460): flagellar motor switch protein FliN [K02417]
- fliO (I6N93_06465): flagellar biosynthetic protein FliO [K02418]
- fliP (I6N93_06470): flagellar type III secretion system pore protein FliP [K02419]
- fliQ (I6N93_06475): flagellar biosynthesis protein FliQ [K02420]
- fliR (I6N93_06480): flagellar type III secretion system protein FliR [K02421]
- I6N93_06325: flagellar protein FlhE [K03516]
- flhA (I6N93_06320): flagellar biosynthesis protein FlhA [K02400]
- flhB (I6N93_06315): flagellar type III secretion system protein FlhB [K02401]
- flgA (I6N93_06340): flagellar basal body P-ring formation protein FlgA [K02386]
- flgB (I6N93_06345): flagellar basal body rod protein FlgB [K02387]
- flgC (I6N93_06350): flagellar basal body rod protein FlgC [K02388]
- flgD (I6N93_06355): flagellar hook assembly protein FlgD [K02389]
- flgE (I6N93_06360): flagellar hook protein FlgE [K02390]
- I6N93_06365: flagellar basal body rod protein FlgF [K02391]
- flgG (I6N93_06370): flagellar basal-body rod protein FlgG [K02392]
- flgH (I6N93_06375): flagellar basal body L-ring protein FlgH [K02393]
- I6N93_06380: flagellar basal body P-ring protein FlgI [K02394]
- flgJ (I6N93_06385): flagellar assembly peptidoglycan hydrolase FlgJ [K02395]
- flgK (I6N93_06390): flagellar hook-associated protein FlgK [K02396]
- flgL (I6N93_06395): flagellar hook-associated protein FlgL [K02397]
- I6N93_06485: FliC/FljB family flagellin [K02406]
- fliD (I6N93_06400): flagellar filament capping protein FliD [K02407]
- fliS (I6N93_06405): flagellar export chaperone FliS [K02422]
- fliT (I6N93_06410): flagellar protein FliT [K02423]
- motA (I6N93_06270): flagellar motor stator protein MotA [K02556]
- motB (I6N93_06275): flagellar motor protein MotB [K02557]
- flgM (I6N93_06335): anti-sigma-28 factor FlgM [K02398]
- flgN (I6N93_06330): flagellar export chaperone FlgN [K02399]
- I6N93_15855: amino acid ABC transporter substrate-binding protein [K02424]
- fliZ (I6N93_06510): flagella biosynthesis regulatory protein FliZ [K02425]
- rpoD (I6N93_14130): RNA polymerase sigma factor RpoD [K03086]
- flhD (I6N93_06260): flagellar transcriptional regulator FlhD [K02403]
- flhC (I6N93_06265): flagellar transcriptional regulator FlhC [K02402]
- rpoN (I6N93_15625): RNA polymerase factor sigma-54 [K03092]
- I6N93_06505: RNA polymerase sigma factor FliA [K02405]
